Organism: Pseudomonas cerasi. Proteins placed by automatic annotation (unreviewed entries).

Sub-pathway: AMP from ADP
Step 1 of 1: adenylate kinase (EC 2.7.4.3). Genes: adk (PL963_01319, A0A193SKU2)
  AMP + ATP = 2 ADP [RHEA:12973]

Sub-pathway: AMP from adenine
Step 1 of 1: adenine phosphoribosyltransferase (EC 2.4.2.7). Genes: apt (PL963_01912, A0A193SQ44)
  AMP + diphosphate = 5-phospho-alpha-D-ribose 1-diphosphate + adenine [RHEA:16609]

Pathway: AMP biosynthesis via salvage pathway (purine metabolism) in Pseudomonas cerasi.
